One subsystem of AGORA2 Prevotella melaninogenica D18, a genome-scale metabolic model of Prevotella melaninogenica D18, version 2.01: 21 reactions and 20 genes.
Reactions are grouped by the subsystem they have in other AGORA2 strains.

reaction | equation | compartment | EC | gene rule | PMID
N(alpha)-Benzyloxycarbonyl-L-leucine urethanehydrolase | N(alpha)-Benzyloxycarbonyl-L-leucine + Water + proton <-> Hydroxymethylbenzene|Phenylcarbinol|Phenylmethanol|Benzenemethanol|alpha-Hydroxytoluene|Benzyl alcohol + Carbon dioxide + L-leucine | cytoplasm | - | HMPREF0660_RS03650 or HMPREF0660_RS10530 | -
2-carboxybenzaldehyde dehydrogenase | Water + Nicotinamide adenine dinucleotide + o-Formylbenzoic acid <-> 2 proton + Nicotinamide adenine dinucleotide - reduced + Phthalate | cytoplasm | - | WP_004360695.1 or HMPREF0660_RS08415 | -
Cyclohexylamine:oxygen oxidoreductase (deaminating) | Cyclohexylamine + Water + O2 -> Cyclohexanone + Hydrogen peroxide + Ammonium | cytoplasm | - | WP_004359595.1 or HMPREF0660_RS03810 | -
Cyromazine hydrolase | Cyclopropylmelamine + Water + proton <-> N-Cyclopropylammeline + Ammonium | cytoplasm | - | HMPREF0660_RS09320 | -
N-Cyclopropylammeline Hydrolase | N-Cyclopropylammeline + Water + proton <-> N-Cyclopropylammelide + Ammonium | cytoplasm | - | HMPREF0660_RS09320 | -
N-Cyclopropylammelide Hydrolase | N-Cyclopropylammelide + Water + proton <-> Cyanuric acid + Cyclopropylamine | cytoplasm | - | HMPREF0660_RS09320 | -
Dichloromethane chloride-lyase (chloride-hydrolysing) | Dichloromethane + Water <-> 2 Hydrochloric Acid + formaldehyde | cytoplasm | - | WP_004361423.1 or HMPREF0660_RS02925 | -
formaldehyde:NAD+ oxidoreductase (mycothiol-formylating) | formaldehyde + Mycothiol + Nicotinamide adenine dinucleotide <-> proton + Nicotinamide adenine dinucleotide - reduced + S-Formylmycothiol | cytoplasm | - | WP_004360695.1 or HMPREF0660_RS08415 | -
5-deoxy-5-fluorocytidine aminohydrolase | 5-Deoxy-5-fluorocytidine + Water + proton <-> 5-Deoxy-5-fluorouridine + Ammonium | cytoplasm | - | HMPREF0660_RS05905 | -
ATP:5-fluorodeoxyuridine 5-phosphotransferase | 5-Fluorodeoxyuridine + ATP <-> 5-Fluorodeoxyuridine monophosphate + ADP | cytoplasm | - | WP_004359402.1 | -
5-fluorouridine monophosphate:diphosphate phospho-alpha-D-ribosyl-transferase | 5-Fluorouracil + proton + 5-Phospho-alpha-D-ribose 1-diphosphate <-> 5-Fluorouridine monophosphate + Diphosphate | cytoplasm | - | HMPREF0660_RS10685 or WP_004361226.1 | -
4-Hydroxymethylsalicylaldehyde: NAD+ Oxidoreductase | 2-Hydroxy-4-hydroxymethyl-benzaldehyde + Water + Nicotinamide adenine dinucleotide <-> 4-Hydroxymethylsalicylate + 2 proton + Nicotinamide adenine dinucleotide - reduced | cytoplasm | - | HMPREF0660_RS08415 or WP_004360695.1 | -
1-Hydroxy-2-naphthaldehyde: NAD+ Oxidoreductase | 1-Hydroxy-2-naphthaldehyde + Water + Nicotinamide adenine dinucleotide <-> 1-Hydroxy-2-naphthoate + 2 proton + Nicotinamide adenine dinucleotide - reduced | cytoplasm | - | WP_004360695.1 or HMPREF0660_RS08415 | -
ATP:5-methyldeoxycytidine-5-phosphate phosphotransferase | ATP + Deoxy-5-methylcytidylate <-> 5-Methyldeoxycytidine diphosphate + ADP | cytoplasm | - | WP_004360456.1 | -
3-Methylsalicylaldehyde: NAD+ Oxidoreductase | Water + 2-Hydroxy-3-methylbenzaldehyde + Nicotinamide adenine dinucleotide <-> 3-Methylsalicylate + 2 proton + Nicotinamide adenine dinucleotide - reduced | cytoplasm | - | HMPREF0660_RS08415 or WP_004360695.1 | -
6-mercaptopurin:oxygen oxidoreductase | Thiopurine + 2 Water + 2 O2 -> 6-Thiourate + 2 Hydrogen peroxide | cytoplasm | - | WP_050759764.1 | -
1-Naphthaldehyde: NAD+ Oxidoreductase | 1-Naphthaldehyde + Water + Nicotinamide adenine dinucleotide <-> alpha-Naphthoic acid + 2 proton + Nicotinamide adenine dinucleotide - reduced | cytoplasm | - | WP_004360695.1 or HMPREF0660_RS08415 | -
2-Naphthaldehyde: NAD+ Oxidoreductase | 2-Naphthaldehyde + Water + Nicotinamide adenine dinucleotide <-> beta-Naphthoic acid + 2 proton + Nicotinamide adenine dinucleotide - reduced | cytoplasm | - | HMPREF0660_RS08415 or WP_004360695.1 | -
ATP:streptomycin 6-phosphotransferase | ATP + Streptomycin <-> ADP + Streptomycin 6-phosphate | cytoplasm | - | HMPREF0660_RS05255 or HMPREF0660_RS05250 | -
6-thioinosine 5-monophosphate:NAD+ oxidoreductase | 6-Thioinosine 5-monophosphate + Water + Nicotinamide adenine dinucleotide <-> 6-Thioxanthine 5-monophosphate + proton + Nicotinamide adenine dinucleotide - reduced | cytoplasm | - | WP_004361537.1 | -
ATP:viomycin O-phosphotransferase | ATP + Viomycin <-> ADP + proton + O-Phosphoviomycin | cytoplasm | - | WP_004360850.1 or WP_004359715.1 | -

Subsystem: Xenobiotics metabolism